Amino Acid Metabolism in Salinihabitans flavidus DSM 27842
Subsystem of EMBL GEMs Salinihabitans flavidus DSM 27842, a genome-scale metabolic model of Salinihabitans flavidus DSM 27842. It holds 5 reactions and 5 genes.
The model file names no subsystems; reactions are grouped by the subsystem or pathway that their identifiers have in BiGG, VMH, KEGG or MetaCyc, so a group may be only a fragment of its pathway.

- L-Alanine + H2O + NAD+ → H+ + NADH + Ammonium + Pyruvate in the cytosol. L-alanine dehydrogenase (EC 1.4.1.1), encoded by WP_093118248.1.
- L-Aspartate 4-semialdehyde + H+ + NADPH + Putrescine → H2O + NADP+ + Carboxyspermidine in the cytosol. Carboxyspermidine dehydrogenase (EC 1.5.1.43), encoded by WP_093118568.1.
- H+ + Carboxyspermidine → CO2 + Spermidine in the cytosol. Carboxynorspermidine decarboxylase (EC 4.1.1.96), encoded by WP_093118570.1.
- N2-Acetyl-L-ornithine + L-Glutamate ⇌ N-Acetyl-L-glutamate + Ornithine in the cytosol. Ornithine transacetylase (EC 2.3.1.35), encoded by WP_093114866.1 or WP_093117820.1.
- L-Homoserine + O-Phospho-L-serine → O-Phospho-L-homoserine + L-Serine in the cytosol. Phosphoserine:homoserine phosphotransferase, no gene assigned.